# Protein translocation > chloroplast > thylakoid membrane SRP insertion system > SRP receptor protein (cpFtsY)

Organism: Solanum tuberosum
Source: MapMan bin assignment (PLAZA 5.0)

Genes assigned to this bin (1):
- LOC102585654 (cell division protein FtsY homolog, chloroplastic)

Identifier: 23.1.7.4
Parent bin: Protein translocation > chloroplast > thylakoid membrane SRP insertion system
